Hexose metabolism in [Pasteurella] mairii

Class: Carbohydrate metabolism. Proteins placed by automatic annotation (unreviewed entries).

Member: aldose 1-epimerase (EC 5.1.3.3). Genes: galM (NCTC10699_00308, A0A379B271)
  alpha-D-glucose = beta-D-glucose [RHEA:10264]
